Purine synthesis in Enterobacter cancerogenus ATCC 35316
Subsystem of AGORA2 Enterobacter cancerogenus ATCC 35316, a genome-scale metabolic model of Enterobacter cancerogenus ATCC 35316, version 2.01. It holds 13 reactions and 13 genes.

1. adenylsuccinate lyase (ADSL1r), EC 4.3.2.2
   N6-(1,2-Dicarboxyethyl)-AMP ⇌ AMP + Fumarate  (cytosol)
   Genes: 500639.8.peg.953

2. adenylosuccinate lyase (ADSL2r), EC 4.3.2.2
   (S)-2-[5-Amino-1-(5-phospho-D-ribosyl)imidazole-4-carboxamido]succinate ⇌ 5-Amino-1-(5-Phospho-D-ribosyl)imidazole-4-carboxamide + Fumarate  (cytosol)
   Genes: 500639.8.peg.953

3. Phosphoribosylaminoimidazolecarboxamide Formyltransferase (AICART), EC 2.1.2.3
   10-Formyltetrahydrofolate + 5-Amino-1-(5-Phospho-D-ribosyl)imidazole-4-carboxamide ⇌ 5-Formamido-1-(5-phospho-D-ribosyl)imidazole-4-carboxamide + 5,6,7,8-Tetrahydrofolate  (cytosol)
   Genes: 500639.8.2785_12.peg

4. IMP Cyclohydrolase (IMPC), EC 2.1.2.3, 3.5.4.10
   H2O + IMP ⇌ 5-Formamido-1-(5-phospho-D-ribosyl)imidazole-4-carboxamide  (cytosol)
   Genes: 500639.8.2785_12.peg

5. Glutamine Phosphoribosyldiphosphate Amidotransferase (GLUPRT), EC 2.4.2.14
   L-glutamine + H2O + 5-Phospho-alpha-D-ribose 1-diphosphate → L-glutamate + Diphosphate + 5-Phospho-beta-D-ribosylamine  (cytosol)
   Genes: 500639.8.141.peg

6. phosphoribosylglycinamide synthetase (PRAGS), EC 6.3.4.13
   ATP + Glycine + 5-Phospho-beta-D-ribosylamine → ADP + N1-(5-Phospho-D-ribosyl)glycinamide + H+ + phosphate  (cytosol)
   Genes: 500639.8.2784.peg

7. phosphoribosylglycinamide formyltransferase, irreversible (GARFTi), EC 2.1.2.2
   10-Formyltetrahydrofolate + N1-(5-Phospho-D-ribosyl)glycinamide → N2-Formyl-N1-(5-phospho-D-ribosyl)glycinamide + H+ + 5,6,7,8-Tetrahydrofolate  (cytosol)
   Genes: 500639.8.1727_4.peg or 500639.8.239_3.peg

8. Phosphoribosylformylglycinamidine Synthase (PRFGS), EC 6.3.5.3
   ATP + N2-Formyl-N1-(5-phospho-D-ribosyl)glycinamide + L-glutamine + H2O → ADP + 2-(Formamido)-N1-(5-phospho-D-ribosyl)acetamidine + L-glutamate + H+ + phosphate  (cytosol)
   Genes: 500639.8.295_5_6.peg or 500639.8.295_5_6.peg

9. phosphoribosylaminoimidazole synthase (PRAIS), EC 6.3.3.1
   ATP + 2-(Formamido)-N1-(5-phospho-D-ribosyl)acetamidine → ADP + 5-amino-1-(5-phospho-D-ribosyl)imidazole + 2 H+ + phosphate  (cytosol)
   Genes: 500639.8.238_8.peg

10. Phosphoribosylaminoimidazole carboxylase (AIRC4), EC 4.1.1.21
   5-amino-1-(5-phospho-D-ribosyl)imidazole + ATP + Bicarbonate → 5-amino-1-(5-phospho-D-ribosyl)imidazole-4-carboxylate + ADP + H+ + phosphate  (cytosol)
   Genes: 500639.8.2042_9.peg or 500639.8.2043_22.peg

11. phosphoribosylaminoimidazolesuccinocarboxamide synthase (PRASCSi), EC 6.3.2.6
   5-amino-1-(5-phospho-D-ribosyl)imidazole-4-carboxylate + L-aspartate + ATP → (S)-2-[5-Amino-1-(5-phospho-D-ribosyl)imidazole-4-carboxamido]succinate + ADP + H+ + phosphate  (cytosol)
   Genes: 500639.8.222_10.peg

12. GAR transformylase-T (GART), EC 2.1.2.-
   ATP + Formate + N1-(5-Phospho-D-ribosyl)glycinamide → ADP + N2-Formyl-N1-(5-phospho-D-ribosyl)glycinamide + H+ + phosphate  (cytosol)
   Genes: 500639.8.peg.1727

13. Insosine Kinase (INSK), EC 2.7.1.73
   ATP + Inosine → ADP + H+ + IMP  (cytosol)
   Genes: 500639.8.peg.2954